Ascorbate and aldarate metabolism - Phyllopteryx taeniolatus (common seadragon)
KEGG pathway ptao00053
Organism: Phyllopteryx taeniolatus (common seadragon) (Eukaryotes > Animals > Fishes > other Teleostei)
Projected from a reference pathway through KEGG orthologs, so not all of it need apply to this organism.
Class: Metabolism > Carbohydrate metabolism

Ascorbate biosynthesis, animals, glucose-1P => ascorbate (module M00129, partly present)
1. D-Glucose 1-phosphate => UDP-glucose. UTP + D-Glucose 1-phosphate <=> Diphosphate + UDP-glucose (R00289, EC 2.7.7.9). Catalysed by UTP--glucose-1-phosphate uridylyltransferase: 133476594, ugp2b (133486231).
2. UDP-glucose => UDP-glucuronate. UDP-glucose + H2O + 2 NAD+ <=> UDP-glucuronate + 2 NADH + 2 H+ (R00286, EC 1.1.1.22). Catalysed by UDPglucose 6-dehydrogenase: ugdh (133477010).
3. UDP-glucuronate <=> beta-D-Glucuronoside. UDP-glucuronate + ROH <=> UDP + beta-D-Glucuronoside (R01383, EC 2.4.1.17). Catalysed by glucuronosyltransferase: ugt5g1 (133472662), 133474193, 133474199, 133474200, 133474885, 133475756, 133478579, 133486315, 133488410.
4. beta-D-Glucuronoside => D-Glucuronate. H2O + beta-D-Glucuronoside <=> D-Glucuronate + Alcohol (R01478, EC 3.2.1.31). Catalysed by beta-glucuronidase: gusb (133466973); klotho: kl (133467338).
5. D-Glucuronate <=> L-Gulonate. L-Gulonate + NADP+ <=> D-Glucuronate + NADPH + H+ (R01481, EC 1.1.1.2). Catalysed by alcohol dehydrogenase (NADP+): akr1a1a (133475377).
6. L-Gulonate <=> L-Gulono-1,4-lactone. Reaction R02933. No gene is listed for this step.
7. L-Gulono-1,4-lactone => Ascorbate. Reaction R03184 then R00647 or R10053. No gene is listed for this step.

UDP-GlcA biosynthesis, myo-inositol => GlcA => UDP-GlcA (module M00994, partly present)
1. myo-Inositol => D-Glucuronate. myo-Inositol + Oxygen <=> D-Glucuronate + H2O (R01184, EC 1.13.99.1). Catalysed by inositol oxygenase: miox (133478315).
2. D-Glucuronate <=> D-Glucuronate 1-phosphate. ATP + D-Glucuronate <=> ADP + D-Glucuronate 1-phosphate (R01476, EC 2.7.1.43). Catalysed by glucuronokinase: gkup (133482425).
3. D-Glucuronate 1-phosphate => UDP-glucuronate. Reaction R01381. No gene is listed for this step.

Further reactions
UDP-glucuronate => D-Glucuronate. UDP-glucuronate + H2O <=> UDP + D-Glucuronate (R08615, EC 2.4.1.17). Catalysed by glucuronosyltransferase: ugt5g1, 133474193, 133474199, 133474200, 133474885, 133475756, 133478579, 133486315, 133488410.
D-Glucuronolactone <=> D-Glucarate. D-Glucuronolactone + NAD+ + 2 H2O <=> D-Glucarate + NADH + H+ (R02957, EC 1.2.1.3). Catalysed by aldehyde dehydrogenase (NAD+): aldh16a1 (133465580), aldh3a2b (133466832), 133479626, 133482201; aldehyde dehydrogenase family 9 member A1: aldh9a1a.1 (133480294), aldh9a1b (133488619); aldehyde dehydrogenase family 7 member A1: aldh7a1 (133480652).
2,5-Dioxopentanoate <=> 2-Oxoglutarate. 2,5-Dioxopentanoate + NADP+ + H2O <=> 2-Oxoglutarate + NADPH + H+ (R00264, EC 1.2.1.3). Catalysed by aldehyde dehydrogenase (NAD+): aldh16a1, aldh3a2b, 133479626, 133482201.
